L-arginine biosynthesis in Lentithecium fluviatile CBS 122367

Class: Amino-acid biosynthesis. Proteins placed by automatic annotation (unreviewed entries).

Sub-pathway: L-arginine from L-ornithine and carbamoyl phosphate
Step 3 of 3: argininosuccinate lyase (EC 4.3.2.1). Genes: K458DRAFT_329919 (A0A6G1JGX6)
  2-(N(omega)-L-arginino)succinate = fumarate + L-arginine [RHEA:24020]

Sub-pathway: N(2)-acetyl-L-ornithine from L-glutamate
Step 1 of 4: amino-acid N-acetyltransferase (EC 2.3.1.1). Genes: K458DRAFT_303004 (A0A6G1J2Q0)
  L-glutamate + acetyl-CoA = N-acetyl-L-glutamate + CoA + H(+) [RHEA:24292]
Step 1 of 4: amino-acid N-acetyltransferase (EC 2.3.1.1); glutamate N-acetyltransferase (EC 2.3.1.35). Genes: K458DRAFT_422170 (A0A6G1IMZ7)
  L-glutamate + acetyl-CoA = N-acetyl-L-glutamate + CoA + H(+) [RHEA:24292]
  N(2)-acetyl-L-ornithine + L-glutamate = N-acetyl-L-glutamate + L-ornithine [RHEA:15349]
Step 2 of 4: acetylglutamate kinase (EC 2.7.2.8). Genes: K458DRAFT_384094 (A0A6G1JGV0)
  N-acetyl-L-glutamate + ATP = N-acetyl-L-glutamyl 5-phosphate + ADP [RHEA:14629]

Not placed at a step:
Other members. Genes: K458DRAFT_481654 (A0A6G1IF00), K458DRAFT_434849 (A0A6G1IN91), K458DRAFT_329172 (A0A6G1JF17)
